A KEGG organism pathway
Organism: Pseudooceanicola algae (Prokaryotes > Bacteria > Alphaproteobacteria > Pseudooceanicola)
Derived from the reference map by orthology, which does not show that the pathway is active here.

[Genes]
  ribA (PSAL_028590): GTP cyclohydrolase II [K01497; EC 3.5.4.25]
  aroH (PSAL_009670): 3-deoxy-7-phosphoheptulonate synthase [K01626; EC 2.5.1.54]
  lptB_1 (PSAL_000380): Lipopolysaccharide export system ATP-binding protein LptB [K01995]
  lptB_2 (PSAL_003040): Lipopolysaccharide export system ATP-binding protein LptB [K01995]
  lptB_3 (PSAL_014250): Lipopolysaccharide export system ATP-binding protein LptB [K01995]
  lptB_4 (PSAL_014970): Lipopolysaccharide export system ATP-binding protein LptB [K01995]
  glnQ_1 (PSAL_018290): Glutamine transport ATP-binding protein GlnQ [K01995]
  lptB_7 (PSAL_032600): Lipopolysaccharide export system ATP-binding protein LptB [K01995]
  livF_1 (PSAL_000370): High-affinity branched-chain amino acid transport ATP-binding protein LivF [K01996]
  livF_2 (PSAL_003030): High-affinity branched-chain amino acid transport ATP-binding protein LivF [K01996]
  livF_4 (PSAL_014960): High-affinity branched-chain amino acid transport ATP-binding protein LivF [K01996]
  livF_6 (PSAL_018280): High-affinity branched-chain amino acid transport ATP-binding protein LivF [K01996]
  livF_7 (PSAL_032590): High-affinity branched-chain amino acid transport ATP-binding protein LivF [K01996]
  livH_1 (PSAL_000360): High-affinity branched-chain amino acid transport system permease protein LivH [K01997]
  livH_2 (PSAL_003060): High-affinity branched-chain amino acid transport system permease protein LivH [K01997]
  livH_3 (PSAL_014270): High-affinity branched-chain amino acid transport system permease protein LivH [K01997]
  livH_4 (PSAL_014990): High-affinity branched-chain amino acid transport system permease protein LivH [K01997]
  livH_5 (PSAL_018270): High-affinity branched-chain amino acid transport system permease protein LivH [K01997]
  livH_6 (PSAL_032580): High-affinity branched-chain amino acid transport system permease protein LivH [K01997]
  PSAL_000350: hypothetical protein [K01998]
  PSAL_014260: hypothetical protein [K01998]
  PSAL_014980: hypothetical protein [K01998]
  PSAL_018260: hypothetical protein [K01998]
  PSAL_032570: hypothetical protein [K01998]
  PSAL_000390: hypothetical protein [K01999]
  PSAL_003070: hypothetical protein [K01999]
  PSAL_014290: hypothetical protein [K01999]
  braC_1 (PSAL_015000): Leucine-, isoleucine-, valine-, threonine-, and alanine-binding protein [K01999]
  PSAL_018300: hypothetical protein [K01999]
  braC_2 (PSAL_032560): Leucine-, isoleucine-, valine-, threonine-, and alanine-binding protein [K01999]
  gsiA_1 (PSAL_004680): Glutathione import ATP-binding protein GsiA [K02031]
  PSAL_007160: putative ABC transporter ATP-binding protein [K02031, K02032]
  gsiA_2 (PSAL_010410): Glutathione import ATP-binding protein GsiA [K02031, K02032]
  btuD_6 (PSAL_014030): Vitamin B12 import ATP-binding protein BtuD [K02031, K02034]
  gsiA_3 (PSAL_017740): Glutathione import ATP-binding protein GsiA [K02031, K02032]
  gsiA_4 (PSAL_018400): Glutathione import ATP-binding protein GsiA [K02031, K02032]
  oppD_2 (PSAL_025760): Oligopeptide transport ATP-binding protein OppD [K02031]
  oppD_3 (PSAL_029380): Oligopeptide transport ATP-binding protein OppD [K02031]
  gsiA_5 (PSAL_030220): Glutathione import ATP-binding protein GsiA [K02031, K02032]
  oppD_4 (PSAL_035320): Oligopeptide transport ATP-binding protein OppD [K02031]
  dppD (PSAL_035420): Dipeptide transport ATP-binding protein DppD [K02031]
  gsiA_6 (PSAL_036320): Glutathione import ATP-binding protein GsiA [K02031, K02032]
  ddpF_2 (PSAL_025770): putative D,D-dipeptide transport ATP-binding protein DdpF [K02032]
  oppF_2 (PSAL_029370): Oligopeptide transport ATP-binding protein OppF [K02032]
  oppF_3 (PSAL_035330): Oligopeptide transport ATP-binding protein OppF [K02032]
  oppF_4 (PSAL_035430): Oligopeptide transport ATP-binding protein OppF [K02032]
  gsiC_1 (PSAL_004660): Glutathione transport system permease protein GsiC [K02033]
  gsiC_2 (PSAL_007180): Glutathione transport system permease protein GsiC [K02033]
  nikB (PSAL_010390): Nickel transport system permease protein NikB [K02033]
  gsiC_3 (PSAL_014040): Glutathione transport system permease protein GsiC [K02033]
  ddpB (PSAL_017760): putative D,D-dipeptide transport system permease protein DdpB [K02033]
  gsiC_4 (PSAL_018360): Glutathione transport system permease protein GsiC [K02033]
  gsiC_5 (PSAL_025720): Glutathione transport system permease protein GsiC [K02033]
  dppB_2 (PSAL_029400): Dipeptide transport system permease protein DppB [K02033]
  dppB_3 (PSAL_030200): Dipeptide transport system permease protein DppB [K02033]
  gsiC_6 (PSAL_035300): Glutathione transport system permease protein GsiC [K02033]
  dppB_4 (PSAL_035400): Dipeptide transport system permease protein DppB [K02033]
  gsiC_7 (PSAL_036340): Glutathione transport system permease protein GsiC [K02033]
  gsiD_1 (PSAL_004650): Glutathione transport system permease protein GsiD [K02034]
  PSAL_007170: hypothetical protein [K02034]
  gsiD_2 (PSAL_010400): Glutathione transport system permease protein GsiD [K02034]
  ddpC_1 (PSAL_017750): putative D,D-dipeptide transport system permease protein DdpC [K02034]
  gsiD_3 (PSAL_018370): Glutathione transport system permease protein GsiD [K02034]
  dppC_1 (PSAL_025730): Dipeptide transport system permease protein DppC [K02034]
  dppC_2 (PSAL_029390): Dipeptide transport system permease protein DppC [K02034]
  gsiD_5 (PSAL_030210): Glutathione transport system permease protein GsiD [K02034]
  ddpC_2 (PSAL_035410): putative D,D-dipeptide transport system permease protein DdpC [K02034]
  gsiD_7 (PSAL_036330): Glutathione transport system permease protein GsiD [K02034]
  PSAL_004670: hypothetical protein [K02035]
  PSAL_007190: hypothetical protein [K02035]
  PSAL_007880: hypothetical protein [K02035]
  sgrR_1 (PSAL_010370): HTH-type transcriptional regulator SgrR [K02035]
  hbpA_1 (PSAL_014050): Heme-binding protein A [K02035]
  ddpA_1 (PSAL_017710): putative D,D-dipeptide-binding periplasmic protein DdpA [K02035]
  sgrR_2 (PSAL_018380): HTH-type transcriptional regulator SgrR [K02035]
  hbpA_2 (PSAL_025710): Heme-binding protein A [K02035]
  hbpA_3 (PSAL_028130): Heme-binding protein A [K02035]
  hbpA_4 (PSAL_029360): Heme-binding protein A [K02035]
  sgrR_3 (PSAL_030190): HTH-type transcriptional regulator SgrR [K02035]
  hbpA_5 (PSAL_035340): Heme-binding protein A [K02035]
  hbpA_6 (PSAL_035360): Heme-binding protein A [K02035]
  ddpA_2 (PSAL_035390): putative D,D-dipeptide-binding periplasmic protein DdpA [K02035]
  gsiB (PSAL_036350): Glutathione-binding protein GsiB [K02035]
  potA_1 (PSAL_001860): Spermidine/putrescine import ATP-binding protein PotA [K02052]
  ugpC_2 (PSAL_009830): sn-glycerol-3-phosphate import ATP-binding protein UgpC [K02052]
  cysA_3 (PSAL_015260): Sulfate/thiosulfate import ATP-binding protein CysA [K02052]
  cysA_5 (PSAL_021020): Sulfate/thiosulfate import ATP-binding protein CysA [K02052]
  btuD_9 (PSAL_021190): Vitamin B12 import ATP-binding protein BtuD [K02052]
  cysA_6 (PSAL_029260): Sulfate/thiosulfate import ATP-binding protein CysA [K02052]
  potA_3 (PSAL_029440): Spermidine/putrescine import ATP-binding protein PotA [K02052]
  phnV (PSAL_001840): Putative 2-aminoethylphosphonate transport system permease protein PhnV [K02053]
  ydcV_1 (PSAL_009820): Inner membrane ABC transporter permease protein YdcV [K02053]
  ydcV_4 (PSAL_015230): Inner membrane ABC transporter permease protein YdcV [K02053]
  ydcV_5 (PSAL_021050): Inner membrane ABC transporter permease protein YdcV [K02053]
  sugB (PSAL_021200): Trehalose transport system permease protein SugB [K02053]
  PSAL_024120: hypothetical protein [K02053]
  PSAL_029280: hypothetical protein [K02053]
  PSAL_029470: hypothetical protein [K02053]
  potB_1 (PSAL_001850): Spermidine/putrescine transport system permease protein PotB [K02054]
  potH_1 (PSAL_009810): Putrescine transport system permease protein PotH [K02054]
  potH_2 (PSAL_015240): Putrescine transport system permease protein PotH [K02054]
  potB_3 (PSAL_021040): Spermidine/putrescine transport system permease protein PotB [K02054]
  potB_4 (PSAL_021210): Spermidine/putrescine transport system permease protein PotB [K02054]
  potB_5 (PSAL_029270): Spermidine/putrescine transport system permease protein PotB [K02054]
  PSAL_029460: hypothetical protein [K02054]
  PSAL_001870: hypothetical protein [K02055]
  potF (PSAL_009800): Putrescine-binding periplasmic protein [K02055]
  PSAL_015250: hypothetical protein [K02055]
  PSAL_021030: hypothetical protein [K02055]
  PSAL_021220: hypothetical protein [K02055]
  PSAL_029250: hypothetical protein [K02055]
  PSAL_029450: hypothetical protein [K02055]
  secA (PSAL_026800): preprotein translocase subunit SecA [K03070; EC 7.4.2.8]
  secB (PSAL_027330): preprotein translocase subunit SecB [K03071]
  secE (PSAL_020540): preprotein translocase subunit SecE [K03073]
  secY (PSAL_020150): preprotein translocase subunit SecY [K03076]
  ffh (PSAL_023020): signal recognition particle subunit SRP54 [K03106; EC 3.6.5.4]
  ftsY (PSAL_002450): fused signal recognition particle receptor [K03110]
  yajC (PSAL_012040): preprotein translocase subunit YajC [K03210]
  yidC (PSAL_019920): YidC/Oxa1 family membrane protein insertase [K03217]
  hfq (PSAL_007750): host factor-I protein [K03666]
  zur (PSAL_037430): Fur family transcriptional regulator, zinc uptake regulator [K09823]
  ribD (PSAL_013140): diaminohydroxyphosphoribosylaminopyrimidine deaminase / 5-amino-6-(5-phosphoribosylamino)uracil reductase [K11752; EC 3.5.4.26, 1.1.1.193]

This pathway is Quorum sensing - Pseudooceanicola algae.
KEGG pathway palw02024
Class: Cellular Processes > Cellular community - prokaryotes
